Protein homeostasis > ubiquitin-proteasome system > ubiquitin-fold protein conjugation > Cullin-based ubiquitylation complexes > CUL3-BTB E3 ubiquitin ligase complexes > BTB/POZ substrate adaptor activities > substrate adaptor (AHT)
Brassica napus, MapMan bin assignment (PLAZA 5.0)

Identifier: 19.2.2.8.2.2.7
Parent bin: Protein homeostasis > ubiquitin-proteasome system > ubiquitin-fold protein conjugation > Cullin-based ubiquitylation complexes > CUL3-BTB E3 ubiquitin ligase complexes > BTB/POZ substrate adaptor activities

Genes assigned to this bin (27):
- A03p22730
- A03p22740
- A03p28040
- A03p66000
- A04p23770
- A05p01700
- A05p01710
- A05p16920
- A06p17890
- A07p22840
- A08p00320
- A09p00490
- A09p49210
- A10p00370
- C03p26960
- C03p26970
- C03p26980
- C03p33900
- C03p93190
- C04p01960
- C04p01980
- C04p60210
- C05p00400
- C05p20790
- C06p23390
- C08p31550
- C09p00370
